EMBL GEMs Methylocaldum szegediense O 12: Nucleotides
Organism: Methylocaldum szegediense O 12
3 reactions and 2 genes.
The model file names no subsystems; reactions are grouped by the subsystem or pathway that their identifiers have in BiGG, VMH, KEGG or MetaCyc, so a group may be only a fragment of its pathway.

reaction | equation | compartment | EC | gene rule | PMID
ADKd: Adenylate kinase (d form) | DAMP + DATP <=> 2 DADP | cytosol | - | - | -
CYTK2_1: Adenylate kinase | CTP + DCMP <=> CDP + DCDP | cytosol | - | - | -
SADT: Sulfate adenylyltransferase | ATP + H+ + Sulfate => Adenosine 5'-phosphosulfate + Diphosphate | cytosol | 2.7.7.4 | WP_026608673.1 and WP_026608674.1 | -